Organism: Cicer arietinum ICC4958
Source: Carietinum_icc4958Cyc enzyme list, placed on PMN pathways by enzyme name (computationally predicted pathway/genome database)

Reaction steps:
1. UDP-β-L-rhamnose + delphinidin-3-O-β-D-glucoside => delphinidin 3-rutinoside + UDP + H+ (EC 2.4.1.-)
   no enzyme is linked to this step in the database
2. delphinidin 3-rutinoside + 1-O-4-hydroxybenzoyl-β-D-glucose => delphinidin 3-O-rutinoside-7-O-glucoside + 4-hydroxybenzoate (EC 2.4.1.-)
   no enzyme is linked to this step in the database
3. delphinidin 3-O-rutinoside-7-O-glucoside + 1-O-4-hydroxybenzoyl-β-D-glucose => delphinidin 3-O-rutinoside-7-O-(6-O-(p-hydroxybenzoyl)-glucoside) + D-glucopyranose (EC 2.3.1.-)
   enzyme: delphinidin3-rutinoside 7-glucoside acyltransferase, encoded by Ca_12764
4. delphinidin 3-O-rutinoside-7-O-(6-O-(p-hydroxybenzoyl)-glucoside) + 1-O-4-hydroxybenzoyl-β-D-glucose => delphinidin 3-O-rutinoside-7-O-(6-O-(4-O-(glucosyl)-oxybenzoyl)-glucoside) + 4-hydroxybenzoate + H+ (EC 2.4.1.-)
   no enzyme is linked to this step in the database
5. delphinidin 3-O-rutinoside-7-O-(6-O-(4-O-(glucosyl)-oxybenzoyl)-glucoside) + 1-O-4-hydroxybenzoyl-β-D-glucose => violdelphin + D-glucopyranose (EC 2.3.1.-)
   enzyme: delphinidin 3-O-rutinoside-7-O-(6-O-(4-O-(glucosyl)-oxybenzoyl)-glucoside acyltransferase, encoded by Ca_12764

Genes (1): Ca_12764

Pathway name: violdelphin biosynthesis

Identifier: PWY-7458
Pathway class: Anthocyanin Biosynthesis
Linked pathways: delphinidin-3-O-β-D-glucoside -> anthocyanin biosynthesis (delphinidin 3-O-glucoside)
Expected taxonomic range: Magnoliopsida
Expected taxonomic range: Magnoliopsida
References: PMID 19554240, 7763601, 17174991, 12353624, 20971893, 22673029, 24179131

Summary (from the reference record of this pathway):
The occurrence of 7-polyacylated anthocyanins as the main pigments inducing blue color(s) in flowers has been reported from various plant families [PMID 19554240]. Many of them are delphinidin derivatives which have been found in the Campanulaceae family, for instance violdelphin (this pathway) [PMID 7763601], campanin [PMID 7763601] and platyconin but also in the Asteracea family where cinerarin dominates and the Goodeniaceae family with Leschenaultia blue anthocyanin 1 as the principal blue flower pigment [PMID 17174991]. The formation and color depth of the blue hues depend on the developmental stage of the sepals during anthesis [PMID 12353624] or the genetic constitution of the plants which in turn reflects the activation and specificities of the involved enzymes. The formation of delphinidin 3-O-rutinoside from delphinidin-3-O-β-D-glucoside is considered the first committed step in the violdelphin biosynthesis followed by the crucial step of the 7-O-glucosylation of the delphinidin 3-rutinoside to yield delphinidin 3-O-rutinoside-7-O-glucoside [PMID 20971893, 22673029]. The anthocyanin 3,7-diglucosides are also the initial point for the biosynthesis of pigments other than delphinidin derivatives (see cyanidin 3,7-diglucoside polyacylation biosynthesis). The noteworthiness of this pathway is the utilization of one acyl-glucose donor, i.e. 1-O-4-hydroxybenzoyl-β-D-glucose by both glucosyltransferases and acetyltransferases which further furnish the delphinidin 7-O-side chain. The donor provides both glucosyl- and p-hydroxybenzoyl groups and in doing so serves as a zwitter donor in the violdelphin biosynthesis [PMID 24179131]. The two acylation steps in the pathway, i.e. the conversion of delphinidin 3-O-rutinoside-7-O-glucoside to delphinidin 3-O-rutinoside-7-O-(6-O-(p-hydroxybenzoyl)-glucoside) and delphinidin 3-O-rutinoside-7-O-(6-O-(4-O-(glucosyl)-oxybenzoyl)-glucoside) to violdelphin have been demonstrated in crude extracts from sepals of Delphinium grandiflorum. Although the cDNA (SCPL2) for the acyl-glucose dependent anthocyanin glucoside(s) acyltransferase was obtained the expression in an recombinant organism failed but its molecular function could be confirmed in vivo in white Delphinium varieties where the gene was absent [PMID 24179131]. Two cDNA's encoding for the acyl-glucose dependent anthocyanin 7-O-(6-O-(p-hydroxybenzoyl)-glucoside) glucosyltransferase catalyzing the conversion of delphinidin 3-O-rutinoside-7-O-(6-O-(p-hydroxybenzoyl)-glucoside) to delphinidin 3-O-rutinoside-7-O-(6-O-(4-O-(glucosyl)-oxybenzoyl)-glucoside) were also isolated, expressed in E. coli and biochemically identified. Both, glucosyltransferase and acyltransferase were localized to the vacuole which coincides with the localization of violdelphin [PMID 24179131] and the occurrence of other enzymes of the pathway [PMID 20971893, 22673029].
